Pathway: Type I diabetes mellitus - Rhinopithecus bieti (black snub-nosed monkey)
KEGG pathway rbb04940
Organism: Rhinopithecus bieti (black snub-nosed monkey) (Eukaryotes > Animals > Mammals > Primates)
Derived from the reference map by orthology, which does not show that the pathway is active here.
Class: Human Diseases > Endocrine and metabolic disease

Type I diabetes mellitus is a disease that results from autoimmune destruction of the insulin-producing beta-cells. Certain beta-cell proteins act as autoantigens after being processed by antigen-presenting cell (APC), such as macrophages and dendritic cells, and presented in a complex with MHC-II molecules on the surface of the APC. Then immunogenic signals from APC activate CD4+ T cells, predominantly of the Th1 subset. Antigen-activated Th1 cells produce IL-2 and IFNgamma. They activate macrophages and cytotoxic CD8+ T cells, and these effector cells may kill islet beta-cells by one or both of two types of mechanisms: (1) direct interactions of antigen-specific cytotoxic T cells with a beta-cell autoantigen-MHC-I complex on the beta-cell, and (2) non-specific inflammatory mediators, such as free radicals/oxidants and cytokines (IL-1, TNFalpha, TNFbeta, IFNgamma). Type I diabetes is a polygenic disease. One of the principle determining genetic factors in diabetes incidence is the inheritance of mutant MHC-II alleles. Another plausible candidate gene is the insulin gene.

## Interactions and regulation (reference wiring, genes placed by orthology)
- CD80/CD86 activates CD28.
- FASLG activates FAS.

## Genes
- CPE (108521930): carboxypeptidase E [K01294; EC 3.4.17.10]
- GZMB (108515190): granzyme B isoform X1 [K01353; EC 3.4.21.79]
- GAD1 (108522276): glutamate decarboxylase 1 [K01580; EC 4.1.1.15]
- GAD2 (108528816): glutamate decarboxylase 2 [K01580; EC 4.1.1.15]
- TNF (108520255): tumor necrosis factor isoform X1 [K03156]
- 108525048: 60 kDa heat shock protein, mitochondrial [K04077; EC 5.6.1.7]
- HSPD1 (108527810): LOW QUALITY PROTEIN: 60 kDa heat shock protein, mitochondrial [K04077; EC 5.6.1.7]
- 108535226: 60 kDa heat shock protein, mitochondrial [K04077; EC 5.6.1.7]
- IL1A (108541808): interleukin-1 alpha [K04383]
- FASLG (108526259): tumor necrosis factor ligand superfamily member 6 [K04389]
- FAS (108526609): tumor necrosis factor receptor superfamily member 6 isoform X1 [K04390]
- IL1B (108541809): interleukin-1 beta [K04519]
- INS (108539226): insulin isoform X1 [K04526]
- IFNG (108532274): LOW QUALITY PROTEIN: interferon gamma [K04687]
- IL12A (108514790): interleukin-12 subunit alpha isoform X1 [K05406]
- CD80 (108541888): T-lymphocyte activation antigen CD80 isoform X1 [K05412]
- CD86 (108541474): T-lymphocyte activation antigen CD86 isoform X1 [K05413]
- IL12B (108537933): interleukin-12 subunit beta [K05425]
- IL2 (108515581): interleukin-2 [K05429]
- LTA (108520256): lymphotoxin-alpha [K05468]
- CD28 (108537220): T-cell-specific surface glycoprotein CD28 isoform X1 [K06470]
- 108522562: popy class I histocompatibility antigen, alpha chain E isoform X1 [K06751]
- 108525667: HLA class I histocompatibility antigen, B-38 alpha chain isoform X1 [K06751]
- 108528429: mamu class I histocompatibility antigen, alpha chain F [K06751]
- 108528432: saoe class I histocompatibility antigen, C alpha chain-like isoform X1 [K06751]
- 108528436: HLA class I histocompatibility antigen, A-11 alpha chain isoform X1 [K06751]
- 108543093: class I histocompatibility antigen, Gogo-B*0101 alpha chain-like [K06751]
- 108543097: class I histocompatibility antigen, Gogo-B*0101 alpha chain-like isoform X1 [K06751]
- 108512973: HLA class II histocompatibility antigen, DM beta chain isoform X1 [K06752]
- 108512974: HLA class II histocompatibility antigen, DM alpha chain isoform X1 [K06752]
- 108512982: HLA class II histocompatibility antigen, DO beta chain [K06752]
- 108512983: HLA class II histocompatibility antigen, DQ beta 1 chain [K06752]
- 108512984: HLA class II histocompatibility antigen, DQ alpha 1 chain [K06752]
- 108512985: HLA class II histocompatibility antigen, DO alpha chain isoform X1 [K06752]
- 108519881: mamu class II histocompatibility antigen, DR alpha chain [K06752]
- 108519884: HLA class II histocompatibility antigen, DRB1-13 beta chain isoform X1 [K06752]
- 108519885: HLA class II histocompatibility antigen, DR beta 5 chain [K06752]
- 108540290: HLA class II histocompatibility antigen, DP beta 1 chain-like [K06752]
- 108540291: HLA class II histocompatibility antigen, DP beta 1 chain [K06752]
- 108540294: HLA class II histocompatibility antigen, DP alpha 1 chain [K06752]
- PTPRN (108518460): receptor-type tyrosine-protein phosphatase-like N isoform X1 [K07817; EC 3.1.3.48]
- PTPRN2 (108521705): receptor-type tyrosine-protein phosphatase N2 [K07817; EC 3.1.3.48]
- PRF1 (108530336): perforin-1 [K07818]
- ICA1 (108543416): islet cell auto antigen 1 [K19863]
